# Phytohormone action > strigolactone > biosynthesis > monooxygenase (MAX1)

Organism: Medicago truncatula
Source: MapMan bin assignment (PLAZA 5.0)

Genes assigned to this bin (2):
- Medtr1g015860
- Medtr3g104560

Identifier: 11.9.1.4
Parent bin: Phytohormone action > strigolactone > biosynthesis
